Ubiquinone biosynthesis in Akkermansiaceae bacterium AJA081-3

Genome GCA_017798145.1 (Verrucomicrobiota); 2 of 9 orthologous groups present.

- UbiH, 2-polyprenyl-6-methoxyphenol hydroxylase (COG0654; EC 1.14.13.240): HZ994_06030 (QTN31905.1, 386 aa)
- UbiG, 2-polyprenyl-6-hydroxyphenol methylase (COG2227; EC 2.1.1.222): HZ994_02940 (QTN31326.1, 249 aa), HZ994_02960 (QTN31330.1, 260 aa), HZ994_02975 (QTN31333.1, 412 aa), HZ994_06460 (QTN31983.1, 232 aa), HZ994_06575 (QTN32006.1, 309 aa), HZ994_07545 (QTN32190.1, 231 aa), HZ994_14815 (QTN33530.1, 246 aa)
Not found in this genome: UbiC (COG3161), UbiA (COG0382), UbiD (COG0043), UbiX (COG0163), AarF (COG0661), COQ7 (COG2941), COQ4 (COG5031)
